Vesicle trafficking > post-Golgi trafficking > vacuolar protein sorting > regulatory factor (COV1)
Citrus clementina, MapMan bin assignment (PLAZA 5.0)

Identifier: 22.3.3.3
Parent bin: Vesicle trafficking > post-Golgi trafficking > vacuolar protein sorting

Genes assigned to this bin (4):
Ciclev10027148m.g, LOC18055732, LOC18035997, LOC18042422
